MapMan bin: Solute transport > carrier-mediated transport > APC superfamily > AAAP family > amino acid transporter (LHT)
Species: Solanum tuberosum
Database: MapMan bin assignment (PLAZA 5.0)
Identifier: 24.2.3.4.2
Parent bin: Solute transport > carrier-mediated transport > APC superfamily > AAAP family

Genes assigned to this bin (11):
- PGSC0003DMG400015198
- LOC102588602 (lysine histidine transporter-like 8)
- LOC102584444 (lysine histidine transporter 1-like)
- LOC102597051 (lysine histidine transporter 1)
- LOC102587875 (lysine histidine transporter-like 6)
- PGSC0003DMG400006341
- LOC102596930 (lysine histidine transporter 1-like)
- LOC102582350 (lysine histidine transporter-like 2)
- LOC102600895 (lysine histidine transporter-like 8)
- LOC102585770 (lysine histidine transporter-like 8)
- LOC102590159 (lysine histidine transporter-like 8)
